EMBL GEMs Vibrio panuliri CAIM 703: Arginine and proline metabolism
Organism: Vibrio panuliri CAIM 703
36 reactions and 34 genes.
The model file names no subsystems; reactions are grouped by the subsystem or pathway that their identifiers have in BiGG, VMH, KEGG or MetaCyc, so a group may be only a fragment of its pathway.

1. Acetylornithine deacetylase (ACODA), EC 3.5.1.16
   N2-Acetyl-L-ornithine + H2O → Acetate + Ornithine  (cytosol)
   Genes: WP_075705893.1 or WP_075708364.1 or WP_075711341.1

2. Ornithine carbamoyltransferase (OCBT), EC 2.1.3.3
   Carbamoyl phosphate + Ornithine ⇌ L-Citrulline + H+ + Phosphate  (cytosol)
   Genes: WP_075709818.1

3. Argininosuccinate synthase (ARGSS), EC 6.3.4.5
   L-Aspartate + ATP + L-Citrulline → AMP + N(omega)-(L-Arginino)succinate + H+ + Diphosphate  (cytosol)
   Genes: WP_075711205.1 or WP_075711207.1

4. Argininosuccinate lyase (ARGSL), EC 4.3.2.1
   N(omega)-(L-Arginino)succinate ⇌ L-Arginine + Fumarate  (cytosol)
   Genes: WP_075711207.1

5. Arginine decarboxylase (ARGDC), EC 4.1.1.19
   L-Arginine + H+ → Agmatine + CO2  (cytosol)
   Genes: WP_075705882.1

6. Agmatinase (AGMT), EC 3.5.3.11
   Agmatine + H2O → Putrescine + Urea  (cytosol)
   Genes: WP_075705881.1 or WP_075706605.1

7. Putrescine Transaminase (PTRCTA), EC 2.6.1.82
   2-Oxoglutarate + Putrescine → 4-Aminobutanal + L-Glutamate  (cytosol)

8. Aminobutyraldehyde dehydrogenase (ABUTD), EC 1.2.1.3
   4-Aminobutanal + H2O + NAD+ → 4-Aminobutanoate + 2 H+ + NADH  (cytosol)
   Genes: WP_075709093.1

9. 4-aminobutyrate transaminase (ABTA), EC 2.6.1.19
   4-Aminobutanoate + 2-Oxoglutarate → L-Glutamate + Succinic semialdehyde  (cytosol)
   Genes: WP_075708328.1 or WP_075709356.1

10. N-acetylglutamate synthase (ACGS), EC 2.3.1.1
   Acetyl-CoA + L-Glutamate → N-Acetyl-L-glutamate + CoA + H+  (cytosol)
   Genes: WP_075706265.1

11. Acetylglutamate kinase (ACGK), EC 2.7.2.8
   N-Acetyl-L-glutamate + ATP → N-Acetyl-L-glutamyl 5-phosphate + ADP  (cytosol)
   Genes: WP_075711203.1

12. N-acetyl-g-glutamyl-phosphate reductase (AGPR), EC 1.2.1.38
   N-Acetyl-L-glutamate 5-semialdehyde + NADP+ + Phosphate ⇌ N-Acetyl-L-glutamyl 5-phosphate + H+ + NADPH  (cytosol)
   Genes: WP_075711201.1

13. Acetylornithine transaminase (ACOTA), EC 2.6.1.11
   N2-Acetyl-L-ornithine + 2-Oxoglutarate ⇌ N-Acetyl-L-glutamate 5-semialdehyde + L-Glutamate  (cytosol)
   Genes: WP_075711243.1

14. N-acetylornithine deacetylase (NACODA)
   N-Acetyl-L-glutamate 5-semialdehyde + H2O → Acetate + L-Glutamate 5-semialdehyde  (cytosol)
   Genes: WP_075705893.1 or WP_075711341.1

15. L-glutamate 5-semialdehyde dehydratase (spontaneous) (G5SADs)
   L-Glutamate 5-semialdehyde → 1-Pyrroline-5-carboxylate + H+ + H2O  (cytosol)
   Genes: none (spontaneous)

16. 1-pyrroline-5-carboxylate dehydrogenase (P5CD), EC 1.5.1.12
   1-Pyrroline-5-carboxylate + 2 H2O + NAD+ → L-Glutamate + H+ + NADH  (cytosol)
   Genes: WP_075705925.1

17. Glutamate 5-kinase (GLU5K), EC 2.7.2.11
   ATP + L-Glutamate → ADP + L-Glutamate 5-phosphate  (cytosol)
   Genes: WP_075706858.1

18. Glutamate-5-semialdehyde dehydrogenase (G5SD), EC 1.2.1.41
   L-Glutamate 5-phosphate + H+ + NADPH → L-Glutamate 5-semialdehyde + NADP+ + Phosphate  (cytosol)
   Genes: WP_075706860.1

19. 2-keto-4-methylthiobutyrate transamination (UNK3), EC 2.6.1.5, 2.6.1.57
   L-Glutamate + 2-keto-4-methylthiobutyrate → 2-Oxoglutarate + L-Methionine  (cytosol)
   Genes: WP_075706377.1

20. Succinylornithine transaminase (SOTA), EC 2.6.1.81
   2-Oxoglutarate + N2-Succinyl-L-ornithine → L-Glutamate + N2-Succinyl-L-glutamate 5-semialdehyde  (cytosol)
   Genes: WP_075711243.1

21. Succinylglutamic semialdehyde dehydrogenase (SGSAD), EC 1.2.1.71
   H2O + NAD+ + N2-Succinyl-L-glutamate 5-semialdehyde → 2 H+ + NADH + N2-Succinyl-L-glutamate  (cytosol)
   Genes: WP_075711246.1

22. Succinylglutamate desuccinylase (SGDS), EC 3.5.1.96
   H2O + N2-Succinyl-L-glutamate → L-Glutamate + Succinate  (cytosol)
   Genes: WP_075709516.1

23. Pyrroline-5-carboxylate reductase (P5CR), EC 1.5.1.2
   1-Pyrroline-5-carboxylate + 2 H+ + NADPH → NADP+ + L-Proline  (cytosol)
   Genes: WP_075709758.1

24. Proline dehydrogenase (PROD2), EC 1.5.99.8
   FAD + L-Proline → 1-Pyrroline-5-carboxylate + FADH2 + H+  (cytosol)
   Genes: WP_075705925.1

25. Succinate-semialdehyde dehydrogenase (NAD) (SSALx), EC 1.2.1.24
   H2O + NAD+ + Succinic semialdehyde → 2 H+ + NADH + Succinate  (cytosol)
   Genes: WP_075708338.1

26. Succinate-semialdehyde dehydrogenase (NADP) (SSALy), EC 1.2.1.79
   H2O + NADP+ + Succinic semialdehyde → 2 H+ + NADPH + Succinate  (cytosol)
   Genes: WP_075708338.1 or WP_075709093.1

27. Arginine succinyltransferase (AST), EC 2.3.1.109
   L-Arginine + Succinyl-CoA → CoA + H+ + N2-Succinyl-L-arginine  (cytosol)
   Genes: WP_075711245.1

28. Succinylarginine dihydrolase (SADH), EC 3.5.3.23
   2 H+ + 2 H2O + N2-Succinyl-L-arginine → CO2 + 2 Ammonium + N2-Succinyl-L-ornithine  (cytosol)
   Genes: WP_075711243.1

29. Ornithine cyclodeaminase (ORNCD), EC 4.3.1.12
   Ornithine → Ammonium + L-Proline  (cytosol)
   Genes: WP_075706007.1

30. Aminopeptidase (pro-gly) (AMPTASEPG)
   H2O + L-Prolinylglycine → Glycine + L-Proline  (cytosol)
   Genes: WP_075706801.1 or WP_075706850.1 or WP_075709597.1 or WP_075709825.1

31. Arginine decarboxylase (ARGDCpp), EC 4.1.1.19
   L-Arginine + H+ → Agmatine + CO2  (periplasm)
   Genes: WP_075705882.1

32. Carbamoyl-phosphate synthase (glutamine-hydrolysing) (CBPS), EC 6.3.5.5
   2 ATP + L-Glutamine + H2O + Bicarbonate → 2 ADP + Carbamoyl phosphate + L-Glutamate + 2 H+ + Phosphate  (cytosol)
   Genes: WP_075709939.1 or WP_075709941.1 or (WP_075709939.1 and WP_075709941.1)

33. 5-methylthioribose kinase (MTRK), EC 2.7.1.100
   5-Methylthio-D-ribose + ATP → ADP + H+ + 5-Methylthio-5-deoxy-D-ribose 1-phosphate  (cytosol)
   Genes: WP_075709481.1

34. 5-methylthioribose-1-phosphate isomerase (MTRI), EC 5.3.1.23
   5-Methylthio-5-deoxy-D-ribose 1-phosphate ⇌ 5-Methylthio-5-deoxy-D-ribulose 1-phosphate  (cytosol)
   Genes: WP_075709481.1 or WP_075709482.1

35. 5-Methylthio-5-deoxy-D-ribulose 1-phosphate dehydratase (MDRPD), EC 4.2.1.109
   5-Methylthio-5-deoxy-D-ribulose 1-phosphate → H2O + 2,3-diketo-5-methylthio-1-phosphopentane  (cytosol)

36. 2,3-diketo-5-methylthio-1-phosphopentane degradation reaction (DKMPPD3)
   3 H2O + 2 NAD+ + 2,3-diketo-5-methylthio-1-phosphopentane → Formate + 4 H+ + 2 NADH + Phosphate + 2-keto-4-methylthiobutyrate  (cytosol)

Genes: WP_075708328.1, WP_075709356.1, WP_075709093.1, WP_075711203.1, WP_075706265.1, WP_075705893.1, WP_075708364.1, WP_075711341.1, WP_075711243.1, WP_075705881.1, WP_075706605.1, WP_075711201.1, WP_075706801.1, WP_075706850.1, WP_075709597.1, WP_075709825.1, WP_075705882.1, WP_075711207.1, WP_075711205.1, WP_075711245.1, WP_075709939.1, WP_075709941.1, WP_075706860.1, WP_075706858.1, WP_075709481.1, WP_075709482.1, WP_075709818.1, WP_075706007.1, WP_075705925.1, WP_075709758.1, WP_075709516.1, WP_075711246.1, WP_075708338.1, WP_075706377.1